Path2Models BMID000000141714: Phenylpropanoid biosynthesis
Organism: Anoxybacillus flavithermus (strain DSM 21510 / WK1)
5 reactions and 2 genes.
The model assigns no subsystems; reactions are grouped by the KEGG pathway of their KEGG reaction, so a group may be only a fragment of its pathway. Arrows are two-way because the pipeline did not curate directions.

1. Donor:hydrogen-peroxide oxidoreductase (MNXR15520_i), EC 1.11.1.21, 1.11.1.7
   4-hydroxycinnamyl alcohol <=> p-hydroxyphenyl lignin  (intracellular)
   Genes: katG [Aflv_1200]
   KEGG R04007

2. Donor:hydrogen-peroxide oxidoreductase (MNXR15083_i), EC 1.11.1.21, 1.11.1.7
   coniferol <=> guaiacyl lignin  (intracellular)
   Genes: katG [Aflv_1200]
   KEGG R02596

3. Donor:hydrogen-peroxide oxidoreductase (MNXR35951_i), EC 1.11.1.21, 1.11.1.7
   sinapyl alcohol <=> syringal lignin  (intracellular)
   Genes: katG [Aflv_1200]
   KEGG R03919

4. beta-D-Glucosyl-2-coumarinate glucohydrolase (MNXR942_i), EC 3.2.1.21
   H2O + cis-beta-D-glucosyl-2-hydroxycinnamate <=> cis-2-coumarate + D-glucopyranose  (intracellular)
   Genes: AFLV_RS12175 [Aflv_2360]
   KEGG R04998

5. R04999 (MNXR15869_i)
   H2O + coumarin <=> H(+) + cis-2-coumarate  (intracellular)
   KEGG R04999

Genes: katG, AFLV_RS12175